RNA processing > pre-mRNA splicing > spliceosome assembly and disassembly > RNA helicase activities > RNA helicase (Prp16)
Fragaria vesca, MapMan bin assignment (PLAZA 5.0)

Identifier: 16.2.7.1.6
Parent bin: RNA processing > pre-mRNA splicing > spliceosome assembly and disassembly > RNA helicase activities

Genes assigned to this bin (2):
- FvH4_4g24000
- FvH4_3g13400
